Tyrosine metabolism in Phocaeicola abscessus CCUG 55929
Subsystem of AGORA2 Phocaeicola abscessus CCUG 55929, a genome-scale metabolic model of Phocaeicola abscessus CCUG 55929, version 2.01. It holds 3 reactions and 6 genes.
Reactions are grouped by the subsystem they have in other AGORA2 strains.

reaction | equation | compartment | EC | gene rule | PMID
PPND: prephenate dehydrogenase | Nicotinamide adenine dinucleotide + Prephenate => 3-(4-hydroxyphenyl)pyruvate + Carbon dioxide + Nicotinamide adenine dinucleotide - reduced | cytoplasm | 1.3.1.12 | BN102_RS05100 | -
TYRTA: Tyrosine Transaminase | 2-Oxoglutarate + L-tyrosine <=> 3-(4-hydroxyphenyl)pyruvate + L-glutamate | cytoplasm | 2.6.1.1, 2.6.1.5, 2.6.1.57, 2.6.1.9 | BN102_RS09490 or BN102_RS03285 or BN102_RS05090 or BN102_RS00310 or BN102_RS00310 or BN102_RS05090 or (hisC [BN102_RS04760] and unknown gene) | -
PPND2: PrephenateNADP+ oxidoreductase(decarboxylating) | Nicotinamide adenine dinucleotide phosphate + Prephenate => 3-(4-hydroxyphenyl)pyruvate + Carbon dioxide + Nicotinamide adenine dinucleotide phosphate - reduced | cytoplasm | 1.3.1.13 | BN102_RS05100 | -